L-isoleucine biosynthesis in Paenibacillus etheri

Class: Amino-acid biosynthesis. Proteins placed by automatic annotation (unreviewed entries).

Sub-pathway: 2-oxobutanoate from L-threonine
Step 1 of 1: threonine ammonia-lyase (EC 4.3.1.19). Genes: ilvA (UQ64_03095, A0A0W1APJ8)
  L-threonine = 2-oxobutanoate + NH4(+) [RHEA:22108]

Sub-pathway: 2-oxobutanoate from pyruvate
Step 1 of 3: (R)-citramalate synthase (EC 2.3.3.21). Genes: UQ64_18595 (A0A0W1AVZ7)
  pyruvate + acetyl-CoA + H2O = (3R)-citramalate + CoA + H(+) [RHEA:19045]

Sub-pathway: L-isoleucine from 2-oxobutanoate
Step 1 of 4: acetolactate synthase (EC 2.2.1.6). Genes: UQ64_20585 (A0A0W1AVA0), UQ64_20590 (A0A0W1AVE8)
  2 pyruvate + H(+) = (2S)-2-acetolactate + CO2 [RHEA:25249]
Step 2 of 4: ketol-acid reductoisomerase (NADP(+)) (EC 1.1.1.86); ketol-acid reductoisomerase [NAD(P)(+)] (EC 1.1.1.383). Genes: ilvC (UQ64_20580, A0A0W1AVJ8)
  (2R)-2,3-dihydroxy-3-methylbutanoate + NADP(+) = (2S)-2-acetolactate + NADPH + H(+) [RHEA:22068]
  (2R,3R)-2,3-dihydroxy-3-methylpentanoate + NADP(+) = (S)-2-ethyl-2-hydroxy-3-oxobutanoate + NADPH + H(+) [RHEA:13493]
Step 3 of 4: dihydroxy-acid dehydratase (EC 4.2.1.9). Genes: ilvD (UQ64_23005, A0A0W1AT88)
  (2R)-2,3-dihydroxy-3-methylbutanoate = 3-methyl-2-oxobutanoate + H2O [RHEA:24809]
  (2R,3R)-2,3-dihydroxy-3-methylpentanoate = (S)-3-methyl-2-oxopentanoate + H2O [RHEA:27694]
Step 4 of 4: branched-chain-amino-acid transaminase (EC 2.6.1.42). Genes: ilvE (UQ64_05335, A0A0W1B4I0)
  L-leucine + 2-oxoglutarate = 4-methyl-2-oxopentanoate + L-glutamate [RHEA:18321]
  L-valine + 2-oxoglutarate = 3-methyl-2-oxobutanoate + L-glutamate [RHEA:24813]
  L-isoleucine + 2-oxoglutarate = (S)-3-methyl-2-oxopentanoate + L-glutamate [RHEA:24801]
